A KEGG organism pathway
Organism: Candidatus Cloacimonas acidaminovorans (Prokaryotes > Bacteria > Cloacimonadota > Cloacimonas)
Derived from the reference map by orthology, which does not show that the pathway is active here.

[Reaction sequence 1 (genes listed for only part of it)]
1. Propanoyl-CoA => (S)-Methylmalonyl-CoA. Reaction R01859. No gene is listed for this step.
2. (S)-Methylmalonyl-CoA <=> (R)-Methylmalonyl-CoA. (R)-Methylmalonyl-CoA <=> (S)-Methylmalonyl-CoA (R02765, EC 5.1.99.1). Catalysed by methylmalonyl-CoA/ethylmalonyl-CoA epimerase: mce (CLOAM0294).
3. (R)-Methylmalonyl-CoA <=> Succinyl-CoA (R00833, EC 5.4.99.2). Catalysed by methylmalonyl-CoA mutase: mutA (CLOAM0803), mutB (CLOAM0804).

[Further reactions]
- Enzyme N6-(dihydrolipoyl)lysine => Enzyme N6-(lipoyl)lysine. Enzyme N6-(dihydrolipoyl)lysine + NAD+ <=> Enzyme N6-(lipoyl)lysine + NADH + H+ (R07618, EC 1.8.1.4). Catalysed by dihydrolipoyl dehydrogenase: lpdA (CLOAM1756).
- Acetyl-CoA <=> Acetoacetyl-CoA. 2 Acetyl-CoA <=> CoA + Acetoacetyl-CoA (R00238, EC 2.3.1.9). Catalysed by acetyl-CoA C-acetyltransferase: CLOAM0810.

The pathway described above: Valine, leucine and isoleucine degradation - Candidatus Cloacimonas acidaminovorans
KEGG pathway caci00280
Class: Metabolism > Amino acid metabolism
